Organism: Paenibacillus etheri. Proteins placed by automatic annotation (unreviewed entries).

Sub-pathway: 4-methyl-5-(2-phosphoethyl)-thiazole from 5-(2-hydroxyethyl)-4-methylthiazole
Step 1 of 1: hydroxyethylthiazole kinase (EC 2.7.1.50). Genes: thiM (UQ64_07950, A0A0W1B3H2)
  5-(2-hydroxyethyl)-4-methylthiazole + ATP = 4-methyl-5-(2-phosphooxyethyl)-thiazole + ADP + H(+) [RHEA:24212]

Sub-pathway: thiamine phosphate from 4-amino-2-methyl-5-diphosphomethylpyrimidine and 4-methyl-5-(2-phosphoethyl)-thiazole
Step 1 of 1: thiamine phosphate synthase (EC 2.5.1.3). Genes: thiE (UQ64_07940, A0A0W1B3A1)
  2-(2-carboxy-4-methylthiazol-5-yl)ethyl phosphate + 4-amino-2-methyl-5-(diphosphooxymethyl)pyrimidine + 2 H(+) = thiamine phosphate + CO2 + diphosphate [RHEA:47848]
  4-methyl-5-(2-phosphooxyethyl)-thiazole + 4-amino-2-methyl-5-(diphosphooxymethyl)pyrimidine + H(+) = thiamine phosphate + diphosphate [RHEA:22328]
  2-[(2R,5Z)-2-carboxy-4-methylthiazol-5(2H)-ylidene]ethyl phosphate + 4-amino-2-methyl-5-(diphosphooxymethyl)pyrimidine + 2 H(+) = thiamine phosphate + CO2 + diphosphate [RHEA:47844]

Not placed at a step:
Member: tRNA uracil 4-sulfurtransferase (EC 2.8.1.4). Genes: thiI (UQ64_06150, A0A0W1B4A7)
  [ThiI sulfur-carrier protein]-S-sulfanyl-L-cysteine + a uridine in tRNA + 2 reduced [2Fe-2S]-[ferredoxin] + ATP + H(+) = [ThiI sulfur-carrier protein]-L-cysteine + a 4-thiouridine in tRNA + 2 oxidized [2Fe-2S]-[ferredoxin] + AMP + diphosphate [RHEA:24176]
  [ThiS sulfur-carrier protein]-C-terminal Gly-Gly-AMP + S-sulfanyl-L-cysteinyl-[cysteine desulfurase] + AH2 = [ThiS sulfur-carrier protein]-C-terminal-Gly-aminoethanethioate + L-cysteinyl-[cysteine desulfurase] + A + AMP + 2 H(+) [RHEA:43340]

Pathway: thiamine diphosphate biosynthesis (cofactor biosynthesis) in Paenibacillus etheri.
